Pathway: Tyrosine metabolism - Lachnoclostridium phytofermentans
KEGG pathway cpy00350
Organism: Lachnoclostridium phytofermentans (Prokaryotes > Bacteria > Clostridia > Lachnoclostridium)
Projected from a reference pathway through KEGG orthologs, so not all of it need apply to this organism.
Class: Metabolism > Amino acid metabolism

Reactions
* L-Tyrosine <=> 3-(4-Hydroxyphenyl)pyruvate. L-Tyrosine + 2-Oxoglutarate <=> 3-(4-Hydroxyphenyl)pyruvate + L-Glutamate (R00734, EC 2.6.1.1, 2.6.1.9). Catalysed by histidinol-phosphate aminotransferase: Cphy_3529; aspartate aminotransferase: Cphy_3530.
* Tyramine => 4-Hydroxyphenylacetaldehyde. Tyramine + H2O + Oxygen <=> 4-Hydroxyphenylacetaldehyde + Ammonia + Hydrogen peroxide (R02382, EC 1.4.3.4). Catalysed by monoamine oxidase: Cphy_2915.
* Dopamine => 3,4-Dihydroxyphenylacetaldehyde. Dopamine + H2O + Oxygen <=> 3,4-Dihydroxyphenylacetaldehyde + Ammonia + Hydrogen peroxide (R04300, EC 1.4.3.4). Catalysed by monoamine oxidase: Cphy_2915.
* 3-Methoxytyramine => 3-Methoxy-4-hydroxyphenylacetaldehyde. 3-Methoxytyramine + H2O + Oxygen <=> 3-Methoxy-4-hydroxyphenylacetaldehyde + Hydrogen peroxide + Ammonia (R04890, EC 1.4.3.4). Catalysed by monoamine oxidase: Cphy_2915.
* L-Noradrenaline => 3,4-Dihydroxymandelaldehyde. L-Noradrenaline + H2O + Oxygen <=> 3,4-Dihydroxymandelaldehyde + Ammonia + Hydrogen peroxide (R02532, EC 1.4.3.4). Catalysed by monoamine oxidase: Cphy_2915.
* L-Normetanephrine => 3-Methoxy-4-hydroxyphenylglycolaldehyde. L-Normetanephrine + H2O + Oxygen <=> 3-Methoxy-4-hydroxyphenylglycolaldehyde + Ammonia + Hydrogen peroxide (R04893, EC 1.4.3.4). Catalysed by monoamine oxidase: Cphy_2915.
* L-Adrenaline => 3,4-Dihydroxymandelaldehyde. L-Adrenaline + H2O + Oxygen <=> 3,4-Dihydroxymandelaldehyde + Methylamine + Hydrogen peroxide (R02919, EC 1.4.3.4). Catalysed by monoamine oxidase: Cphy_2915.
* L-Metanephrine => 3-Methoxy-4-hydroxyphenylglycolaldehyde. L-Metanephrine + H2O + Oxygen <=> 3-Methoxy-4-hydroxyphenylglycolaldehyde + Hydrogen peroxide + Methylamine (R04894, EC 1.4.3.4). Catalysed by monoamine oxidase: Cphy_2915.
* 3,4-Dihydroxyphenylethyleneglycol <=> 3,4-Dihydroxymandelaldehyde. 3,4-Dihydroxyphenylethyleneglycol + NAD+ <=> 3,4-Dihydroxymandelaldehyde + NADH + H+ (R04880, EC 1.1.1.1). Catalysed by acetaldehyde dehydrogenase / alcohol dehydrogenase: Cphy_3925.
